A KEGG organism pathway
Organism: Acropora muricata (staghorn coral) (Eukaryotes > Animals > other Eumetazoa > Cnidarians)
Derived from the reference map by orthology, which does not show that the pathway is active here.
Only part of this genome's gene assignments is listed here.

Interactions and regulation (reference wiring, genes placed by orthology)
* 136895541 [NRCAM] binds 136895541 [NRCAM].
* 136929819 [PLCG1] activates D-myo-Inositol 1,4,5-trisphosphate.
* 136914086 [GSK3B] inhibits 136916072 [CTNNB1] by phosphorylation.
* 136920337 [RAC1] indirectly activates 136910340 [PXN].
* 136920337 [RAC1] activates 136909539 [ACTN1_4].
* 136929819 [PLCG1] indirectly activates Calcium cation.
* 136929819 [PLCG1] indirectly activates 136910869 [ERK].
* 136898687 [PIK3R1_2_3]/136925343 [PIK3CA_B_D] indirectly activates 136919678 [PDPK1].

Genes
* 136925343: phosphatidylinositol-4,5-bisphosphate 3-kinase catalytic subunit alpha/beta/delta [K00922; EC 2.7.1.153]
* 136929819: phosphatidylinositol phospholipase C, gamma-1 [K01116; EC 3.1.4.11]
* 136916072: catenin beta 1 [K02105]
* 136898687: phosphoinositide-3-kinase regulatory subunit alpha/beta/delta [K02649]
* 136914086: glycogen synthase kinase 3 beta [K03083; EC 2.7.11.26]
* 136910869: mitogen-activated protein kinase 1/3 [K04371; EC 2.7.11.24]
* 136920337: Ras-related C3 botulinum toxin substrate 1 [K04392]
* 136922790: mitogen-activated protein kinase 8/9/10 (c-Jun N-terminal kinase) [K04440; EC 2.7.11.24]
* 136896057: p38 MAP kinase [K04441; EC 2.7.11.24]
* 136909539: actinin alpha 1/4 [K05699]
* 136893511: integrin beta 1 [K05719]
* 136929999: actin related protein 2/3 complex, subunit 4 [K05755]
* 136912563: actin related protein 2/3 complex, subunit 3 [K05756]
* 136919926: actin related protein 2/3 complex, subunit 1A/1B [K05757]
* 136910340: paxillin [K05760]
* 136925895: atypical protein kinase C iota type [K06069; EC 2.7.11.13]
* 136919678: 3-phosphoinositide dependent protein kinase-1 [K06276; EC 2.7.11.1]
* 136895541: neuronal cell adhesion molecule [K06756]
* 136910788: tubulin alpha-1D chain-like [K07374]
* 136893430: neuroligin [K07378]
* 136929579: netrin receptor unc-5 [K07521]
* 136895796: actin-related protein 2 [K17260]
* 136890338: actin-related protein 3 [K18584]
* 136927603: metastasis suppressor protein 1 [K20128]

Name of this pathway: IgSF CAM signaling - Acropora muricata (staghorn coral)
KEGG pathway amua04517
